Pathway: Galactose metabolism - Anaeromyxobacter oryzae
KEGG pathway aory00052
Organism: Anaeromyxobacter oryzae (Prokaryotes > Bacteria > Myxococcota > Anaeromyxobacter)
Projected from a reference pathway through KEGG orthologs, so not all of it need apply to this organism.
Class: Metabolism > Carbohydrate metabolism

UDP-Gal biosynthesis, Gal => UDP-Gal (module M00554, complete in this genome)
1) alpha-D-Galactose => alpha-D-Galactose 1-phosphate. ATP + alpha-D-Galactose <=> ADP + alpha-D-Galactose 1-phosphate (R01092, EC 2.7.1.6). Catalysed by galactokinase: AMOR_42210.
2) alpha-D-Galactose 1-phosphate <=> UDP-alpha-D-galactose. UDP-glucose + alpha-D-Galactose 1-phosphate <=> D-Glucose 1-phosphate + UDP-alpha-D-galactose (R00955, EC 2.7.7.12). Catalysed by UDPglucose--hexose-1-phosphate uridylyltransferase: galT (AMOR_26650).

Further reactions
* UDP-alpha-D-galactose <=> UDP-glucose. UDP-glucose <=> UDP-alpha-D-galactose (R00291, EC 5.1.3.2). Catalysed by UDP-glucose 4-epimerase: AMOR_20310, AMOR_57800.
* Galactitol => D-Tagatose. Galactitol + NAD+ <=> D-Tagatose + NADH + H+ (R02928, EC 1.1.1.16). Catalysed by galactitol 2-dehydrogenase / sorbitol dehydrogenase: smoS (AMOR_06280).
* D-Tagatose 6-phosphate <=> D-Tagatose 1,6-bisphosphate. D-Tagatose 6-phosphate + ATP <=> D-Tagatose 1,6-bisphosphate + ADP (R03236, EC 2.7.1.11). Catalysed by ATP-dependent phosphofructokinase / diphosphate-dependent phosphofructokinase: AMOR_00760.
* Sucrose => D-Glucose + D-Fructose. Sucrose + H2O <=> D-Fructose + D-Glucose (R00801, EC 3.2.1.20). Catalysed by alpha-glucosidase: AMOR_03090.
* D-Glucose 1-phosphate <=> UDP-glucose. UTP + D-Glucose 1-phosphate <=> Diphosphate + UDP-glucose (R00289, EC 2.7.7.9). Catalysed by UTP--glucose-1-phosphate uridylyltransferase: AMOR_11790.
* D-Glucose 1-phosphate <=> alpha-D-Glucose 6-phosphate (R00959, EC 5.4.2.2). Catalysed by phosphoglucomutase: AMOR_00060; phosphomannomutase / phosphoglucomutase: AMOR_26950.

Modules complete in this genome
* UDP-Gal biosynthesis, Gal => UDP-Gal (M00554)
